MapMan bin: Cell cycle organisation (part 1 of 2)
Species: Anthoceros agrestis
Database: MapMan bin assignment (PLAZA 5.0)
Identifier: 13
Child terms with annotated genes: Cell cycle organisation > cell cycle control (33); Cell cycle organisation > DNA replication (66); Cell cycle organisation > mitosis and meiosis (102); Cell cycle organisation > cytokinesis (36); Cell cycle organisation > organellar DNA replication (637); Cell cycle organisation > organelle division (25); Cell cycle organisation > germline development (16)

Cell cycle organisation > cell cycle control (33):
AagrBONN_evm.TU.Sc2ySwM_228.2686, AagrBONN_evm.TU.Sc2ySwM_344.4413, AagrBONN_evm.TU.Sc2ySwM_228.2623, AagrBONN_evm.TU.Sc2ySwM_344.3972, AagrBONN_evm.TU.Sc2ySwM_228.1705, AagrBONN_evm.TU.Sc2ySwM_344.4329, AagrBONN_evm.TU.Sc2ySwM_228.1084, AagrBONN_evm.TU.Sc2ySwM_344.1893, AagrBONN_evm.TU.Sc2ySwM_344.250, AagrBONN_evm.TU.Sc2ySwM_117.1267, AagrBONN_evm.TU.Sc2ySwM_362.2895, AagrBONN_evm.TU.Sc2ySwM_344.4088, AagrBONN_evm.TU.Sc2ySwM_369.631, AagrBONN_evm.TU.Sc2ySwM_228.185, AagrBONN_evm.TU.Sc2ySwM_344.4850, AagrBONN_evm.TU.Sc2ySwM_362.2961, AagrBONN_evm.TU.Sc2ySwM_117.701, AagrBONN_evm.TU.Sc2ySwM_117.2492, AagrBONN_evm.TU.Sc2ySwM_344.774, AagrBONN_evm.TU.Sc2ySwM_228.1440, AagrBONN_evm.TU.Sc2ySwM_362.2605, AagrBONN_evm.TU.Sc2ySwM_117.297, AagrBONN_evm.TU.Sc2ySwM_344.5104, AagrBONN_evm.TU.Sc2ySwM_117.533, AagrBONN_evm.TU.Sc2ySwM_369.628,
AagrBONN_evm.TU.Sc2ySwM_228.70, AagrBONN_evm.TU.Sc2ySwM_368.1188, AagrBONN_evm.TU.Sc2ySwM_368.220, AagrBONN_evm.TU.Sc2ySwM_344.2279, AagrBONN_evm.TU.Sc2ySwM_368.1119, AagrBONN_evm.TU.Sc2ySwM_362.1715, AagrBONN_evm.TU.Sc2ySwM_344.2864, AagrBONN_evm.TU.Sc2ySwM_117.3496

Cell cycle organisation > DNA replication (66):
AagrBONN_evm.TU.Sc2ySwM_117.1416, AagrBONN_evm.TU.Sc2ySwM_117.2288, AagrBONN_evm.TU.Sc2ySwM_117.2372, AagrBONN_evm.TU.Sc2ySwM_117.2781, AagrBONN_evm.TU.Sc2ySwM_117.3340, AagrBONN_evm.TU.Sc2ySwM_117.343, AagrBONN_evm.TU.Sc2ySwM_117.731, AagrBONN_evm.TU.Sc2ySwM_228.1647, AagrBONN_evm.TU.Sc2ySwM_228.1947, AagrBONN_evm.TU.Sc2ySwM_228.256, AagrBONN_evm.TU.Sc2ySwM_228.2818, AagrBONN_evm.TU.Sc2ySwM_228.2917, AagrBONN_evm.TU.Sc2ySwM_228.3455, AagrBONN_evm.TU.Sc2ySwM_228.407, AagrBONN_evm.TU.Sc2ySwM_228.4149, AagrBONN_evm.TU.Sc2ySwM_228.4379, AagrBONN_evm.TU.Sc2ySwM_228.478, AagrBONN_evm.TU.Sc2ySwM_228.5247, AagrBONN_evm.TU.Sc2ySwM_228.5325, AagrBONN_evm.TU.Sc2ySwM_228.5700, AagrBONN_evm.TU.Sc2ySwM_228.5754, AagrBONN_evm.TU.Sc2ySwM_340.389, AagrBONN_evm.TU.Sc2ySwM_340.492, AagrBONN_evm.TU.Sc2ySwM_344.1249, AagrBONN_evm.TU.Sc2ySwM_344.153,
AagrBONN_evm.TU.Sc2ySwM_344.1746, AagrBONN_evm.TU.Sc2ySwM_344.2003, AagrBONN_evm.TU.Sc2ySwM_344.2125, AagrBONN_evm.TU.Sc2ySwM_344.2351, AagrBONN_evm.TU.Sc2ySwM_344.2703__2704, AagrBONN_evm.TU.Sc2ySwM_344.2826, AagrBONN_evm.TU.Sc2ySwM_344.3309, AagrBONN_evm.TU.Sc2ySwM_344.3405, AagrBONN_evm.TU.Sc2ySwM_344.3424, AagrBONN_evm.TU.Sc2ySwM_344.3688, AagrBONN_evm.TU.Sc2ySwM_344.3755, AagrBONN_evm.TU.Sc2ySwM_344.4377, AagrBONN_evm.TU.Sc2ySwM_344.4617, AagrBONN_evm.TU.Sc2ySwM_344.4787, AagrBONN_evm.TU.Sc2ySwM_344.5209, AagrBONN_evm.TU.Sc2ySwM_344.729, AagrBONN_evm.TU.Sc2ySwM_344.737, AagrBONN_evm.TU.Sc2ySwM_362.1325, AagrBONN_evm.TU.Sc2ySwM_362.157, AagrBONN_evm.TU.Sc2ySwM_362.1778, AagrBONN_evm.TU.Sc2ySwM_362.2501, AagrBONN_evm.TU.Sc2ySwM_362.2737, AagrBONN_evm.TU.Sc2ySwM_362.2757, AagrBONN_evm.TU.Sc2ySwM_362.2816, AagrBONN_evm.TU.Sc2ySwM_362.477,
AagrBONN_evm.TU.Sc2ySwM_362.479, AagrBONN_evm.TU.Sc2ySwM_362.493, AagrBONN_evm.TU.Sc2ySwM_362.678, AagrBONN_evm.TU.Sc2ySwM_362.752, AagrBONN_evm.TU.Sc2ySwM_368.1065, AagrBONN_evm.TU.Sc2ySwM_368.1744, AagrBONN_evm.TU.Sc2ySwM_368.185, AagrBONN_evm.TU.Sc2ySwM_368.213, AagrBONN_evm.TU.Sc2ySwM_368.230, AagrBONN_evm.TU.Sc2ySwM_368.2357, AagrBONN_evm.TU.Sc2ySwM_368.2511, AagrBONN_evm.TU.Sc2ySwM_368.2608, AagrBONN_evm.TU.Sc2ySwM_368.2647, AagrBONN_evm.TU.Sc2ySwM_368.335, AagrBONN_evm.TU.Sc2ySwM_368.872, AagrBONN_evm.TU.Sc2ySwM_369.495

Cell cycle organisation > mitosis and meiosis (102):
AagrBONN_evm.TU.Sc2ySwM_344.1322 AagrBONN_evm.TU.Sc2ySwM_368.2425 AagrBONN_evm.TU.Sc2ySwM_228.5265 AagrBONN_evm.TU.Sc2ySwM_228.2030 AagrBONN_evm.TU.Sc2ySwM_228.4048 AagrBONN_evm.TU.Sc2ySwM_340.236 AagrBONN_evm.TU.Sc2ySwM_369.560 AagrBONN_evm.TU.Sc2ySwM_228.3968 AagrBONN_evm.TU.Sc2ySwM_117.1500 AagrBONN_evm.TU.Sc2ySwM_117.1493 AagrBONN_evm.TU.Sc2ySwM_344.3807 AagrBONN_evm.TU.Sc2ySwM_344.3443 AagrBONN_evm.TU.Sc2ySwM_368.3269 AagrBONN_evm.TU.Sc2ySwM_117.3516 AagrBONN_evm.TU.Sc2ySwM_368.2694 AagrBONN_evm.TU.Sc2ySwM_368.2003 AagrBONN_evm.TU.Sc2ySwM_368.939 AagrBONN_evm.TU.Sc2ySwM_228.202 AagrBONN_evm.TU.Sc2ySwM_340.303 AagrBONN_evm.TU.Sc2ySwM_344.3613 AagrBONN_evm.TU.Sc2ySwM_344.3096 AagrBONN_evm.TU.Sc2ySwM_228.640 AagrBONN_evm.TU.Sc2ySwM_228.1577 AagrBONN_evm.TU.Sc2ySwM_117.2748 AagrBONN_evm.TU.Sc2ySwM_344.1414__1415
AagrBONN_evm.TU.Sc2ySwM_228.2537 AagrBONN_evm.TU.Sc2ySwM_228.1968 AagrBONN_evm.TU.Sc2ySwM_362.1883 AagrBONN_evm.TU.Sc2ySwM_117.2656 AagrBONN_evm.TU.Sc2ySwM_117.343 AagrBONN_evm.TU.Sc2ySwM_228.4009 AagrBONN_evm.TU.Sc2ySwM_368.377 AagrBONN_evm.TU.Sc2ySwM_344.2222 AagrBONN_evm.TU.Sc2ySwM_362.680 AagrBONN_evm.TU.Sc2ySwM_344.3408 AagrBONN_evm.TU.Sc2ySwM_117.2504 AagrBONN_evm.TU.Sc2ySwM_340.447 AagrBONN_evm.TU.Sc2ySwM_344.4214 AagrBONN_evm.TU.Sc2ySwM_228.1218 AagrBONN_evm.TU.Sc2ySwM_228.5505 AagrBONN_evm.TU.Sc2ySwM_344.3354 AagrBONN_evm.TU.Sc2ySwM_362.1800 AagrBONN_evm.TU.Sc2ySwM_228.567 AagrBONN_evm.TU.Sc2ySwM_362.2207 AagrBONN_evm.TU.Sc2ySwM_228.2389 AagrBONN_evm.TU.Sc2ySwM_344.4382 AagrBONN_evm.TU.Sc2ySwM_368.2626 AagrBONN_evm.TU.Sc2ySwM_117.1028 AagrBONN_evm.TU.Sc2ySwM_344.184 AagrBONN_evm.TU.Sc2ySwM_117.495
AagrBONN_evm.TU.Sc2ySwM_362.885 AagrBONN_evm.TU.Sc2ySwM_228.4433 AagrBONN_evm.TU.Sc2ySwM_368.3295 AagrBONN_evm.TU.Sc2ySwM_344.3909 AagrBONN_evm.TU.Sc2ySwM_362.479 AagrBONN_evm.TU.Sc2ySwM_368.995 AagrBONN_evm.TU.Sc2ySwM_228.5266 AagrBONN_evm.TU.Sc2ySwM_228.3522 AagrBONN_evm.TU.Sc2ySwM_344.2176 AagrBONN_evm.TU.Sc2ySwM_344.4128 AagrBONN_evm.TU.Sc2ySwM_228.2963 AagrBONN_evm.TU.Sc2ySwM_228.256 AagrBONN_evm.TU.Sc2ySwM_362.752 AagrBONN_evm.TU.Sc2ySwM_362.2757 AagrBONN_evm.TU.Sc2ySwM_117.1583 AagrBONN_evm.TU.Sc2ySwM_362.2725 AagrBONN_evm.TU.Sc2ySwM_228.594 AagrBONN_evm.TU.Sc2ySwM_228.534 AagrBONN_evm.TU.Sc2ySwM_368.483__484 AagrBONN_evm.TU.Sc2ySwM_117.2272 AagrBONN_evm.TU.Sc2ySwM_362.679 AagrBONN_evm.TU.Sc2ySwM_117.1997 AagrBONN_evm.TU.Sc2ySwM_228.761 AagrBONN_evm.TU.Sc2ySwM_369.482 AagrBONN_evm.TU.Sc2ySwM_362.2771
AagrBONN_evm.TU.Sc2ySwM_368.806 AagrBONN_evm.TU.Sc2ySwM_362.2647 AagrBONN_evm.TU.Sc2ySwM_368.3272 AagrBONN_evm.TU.Sc2ySwM_344.5492 AagrBONN_evm.TU.Sc2ySwM_228.1929 AagrBONN_evm.TU.Sc2ySwM_344.4992 AagrBONN_evm.TU.Sc2ySwM_117.2240 AagrBONN_evm.TU.Sc2ySwM_117.1753 AagrBONN_evm.TU.Sc2ySwM_117.2307 AagrBONN_evm.TU.Sc2ySwM_117.3236 AagrBONN_evm.TU.Sc2ySwM_117.523 AagrBONN_evm.TU.Sc2ySwM_368.2444 AagrBONN_evm.TU.Sc2ySwM_369.164 AagrBONN_evm.TU.Sc2ySwM_228.5262 AagrBONN_evm.TU.Sc2ySwM_117.1581 AagrBONN_evm.TU.Sc2ySwM_344.2603 AagrBONN_evm.TU.Sc2ySwM_362.2494 AagrBONN_evm.TU.Sc2ySwM_368.32 AagrBONN_evm.TU.Sc2ySwM_117.1301 AagrBONN_evm.TU.Sc2ySwM_344.2872 AagrBONN_evm.TU.Sc2ySwM_228.1181 AagrBONN_evm.TU.Sc2ySwM_344.5016 AagrBONN_evm.TU.Sc2ySwM_344.3544 AagrBONN_evm.TU.Sc2ySwM_228.148 AagrBONN_evm.TU.Sc2ySwM_368.2199
AagrBONN_evm.TU.Sc2ySwM_368.1566 AagrBONN_evm.TU.Sc2ySwM_344.3764

Cell cycle organisation > cytokinesis (36):
AagrBONN_evm.TU.Sc2ySwM_344.3270 AagrBONN_evm.TU.Sc2ySwM_344.1695 AagrBONN_evm.TU.Sc2ySwM_344.5041 AagrBONN_evm.TU.Sc2ySwM_117.643 AagrBONN_evm.TU.Sc2ySwM_344.1957 AagrBONN_evm.TU.Sc2ySwM_344.2565 AagrBONN_evm.TU.Sc2ySwM_228.5538 AagrBONN_evm.TU.Sc2ySwM_362.2858 AagrBONN_evm.TU.Sc2ySwM_344.873 AagrBONN_evm.TU.Sc2ySwM_228.3600 AagrBONN_evm.TU.Sc2ySwM_117.1997 AagrBONN_evm.TU.Sc2ySwM_228.3246 AagrBONN_evm.TU.Sc2ySwM_228.4982 AagrBONN_evm.TU.Sc2ySwM_117.1101 AagrBONN_evm.TU.Sc2ySwM_362.2842 AagrBONN_evm.TU.Sc2ySwM_362.1588 AagrBONN_evm.TU.Sc2ySwM_344.1826 AagrBONN_evm.TU.Sc2ySwM_368.2105 AagrBONN_evm.TU.Sc2ySwM_344.1911 AagrBONN_evm.TU.Sc2ySwM_368.705 AagrBONN_evm.TU.Sc2ySwM_368.1478 AagrBONN_evm.TU.Sc2ySwM_344.2392 AagrBONN_evm.TU.Sc2ySwM_228.3528 AagrBONN_evm.TU.Sc2ySwM_362.2422 AagrBONN_evm.TU.Sc2ySwM_362.1426
AagrBONN_evm.TU.Sc2ySwM_117.620 AagrBONN_evm.TU.Sc2ySwM_368.1156 AagrBONN_evm.TU.Sc2ySwM_344.3269 AagrBONN_evm.TU.Sc2ySwM_368.292 AagrBONN_evm.TU.Sc2ySwM_228.3370 AagrBONN_evm.TU.Sc2ySwM_362.2504 AagrBONN_evm.TU.Sc2ySwM_117.2503 AagrBONN_evm.TU.Sc2ySwM_117.2658 AagrBONN_evm.TU.Sc2ySwM_117.2942 AagrBONN_evm.TU.Sc2ySwM_344.1525 AagrBONN_evm.TU.Sc2ySwM_117.1594

Cell cycle organisation > organellar DNA replication (637):
AagrBONN_evm.TU.Sc2ySwM_114.11, AagrBONN_evm.TU.Sc2ySwM_114.20, AagrBONN_evm.TU.Sc2ySwM_114.29, AagrBONN_evm.TU.Sc2ySwM_114.37, AagrBONN_evm.TU.Sc2ySwM_117.1085, AagrBONN_evm.TU.Sc2ySwM_117.111, AagrBONN_evm.TU.Sc2ySwM_117.1150, AagrBONN_evm.TU.Sc2ySwM_117.1205, AagrBONN_evm.TU.Sc2ySwM_117.1383, AagrBONN_evm.TU.Sc2ySwM_117.1428, AagrBONN_evm.TU.Sc2ySwM_117.1747, AagrBONN_evm.TU.Sc2ySwM_117.2061, AagrBONN_evm.TU.Sc2ySwM_117.2359, AagrBONN_evm.TU.Sc2ySwM_117.2403, AagrBONN_evm.TU.Sc2ySwM_117.2420, AagrBONN_evm.TU.Sc2ySwM_117.2439, AagrBONN_evm.TU.Sc2ySwM_117.2441, AagrBONN_evm.TU.Sc2ySwM_117.2485, AagrBONN_evm.TU.Sc2ySwM_117.2529, AagrBONN_evm.TU.Sc2ySwM_117.2614, AagrBONN_evm.TU.Sc2ySwM_117.2653, AagrBONN_evm.TU.Sc2ySwM_117.2906, AagrBONN_evm.TU.Sc2ySwM_117.3132, AagrBONN_evm.TU.Sc2ySwM_117.3166, AagrBONN_evm.TU.Sc2ySwM_117.3167,
AagrBONN_evm.TU.Sc2ySwM_117.3205, AagrBONN_evm.TU.Sc2ySwM_117.3215, AagrBONN_evm.TU.Sc2ySwM_117.3270, AagrBONN_evm.TU.Sc2ySwM_117.3315, AagrBONN_evm.TU.Sc2ySwM_117.3391, AagrBONN_evm.TU.Sc2ySwM_117.348, AagrBONN_evm.TU.Sc2ySwM_117.3487, AagrBONN_evm.TU.Sc2ySwM_117.3526, AagrBONN_evm.TU.Sc2ySwM_117.3529, AagrBONN_evm.TU.Sc2ySwM_117.3577, AagrBONN_evm.TU.Sc2ySwM_117.3622, AagrBONN_evm.TU.Sc2ySwM_117.3663, AagrBONN_evm.TU.Sc2ySwM_117.3665, AagrBONN_evm.TU.Sc2ySwM_117.3805, AagrBONN_evm.TU.Sc2ySwM_117.3811, AagrBONN_evm.TU.Sc2ySwM_117.3823, AagrBONN_evm.TU.Sc2ySwM_117.3842, AagrBONN_evm.TU.Sc2ySwM_117.3843, AagrBONN_evm.TU.Sc2ySwM_117.3865, AagrBONN_evm.TU.Sc2ySwM_117.3917, AagrBONN_evm.TU.Sc2ySwM_117.3918, AagrBONN_evm.TU.Sc2ySwM_117.4017, AagrBONN_evm.TU.Sc2ySwM_117.404, AagrBONN_evm.TU.Sc2ySwM_117.4069, AagrBONN_evm.TU.Sc2ySwM_117.4095,
AagrBONN_evm.TU.Sc2ySwM_117.4116, AagrBONN_evm.TU.Sc2ySwM_117.413, AagrBONN_evm.TU.Sc2ySwM_117.4131, AagrBONN_evm.TU.Sc2ySwM_117.4133, AagrBONN_evm.TU.Sc2ySwM_117.4147, AagrBONN_evm.TU.Sc2ySwM_117.4148, AagrBONN_evm.TU.Sc2ySwM_117.4150, AagrBONN_evm.TU.Sc2ySwM_117.4151, AagrBONN_evm.TU.Sc2ySwM_117.4156, AagrBONN_evm.TU.Sc2ySwM_117.4157, AagrBONN_evm.TU.Sc2ySwM_117.4158, AagrBONN_evm.TU.Sc2ySwM_117.416, AagrBONN_evm.TU.Sc2ySwM_117.4164, AagrBONN_evm.TU.Sc2ySwM_117.4175, AagrBONN_evm.TU.Sc2ySwM_117.4176, AagrBONN_evm.TU.Sc2ySwM_117.4191, AagrBONN_evm.TU.Sc2ySwM_117.421, AagrBONN_evm.TU.Sc2ySwM_117.430, AagrBONN_evm.TU.Sc2ySwM_117.469, AagrBONN_evm.TU.Sc2ySwM_117.655, AagrBONN_evm.TU.Sc2ySwM_117.805, AagrBONN_evm.TU.Sc2ySwM_117.858, AagrBONN_evm.TU.Sc2ySwM_126.4, AagrBONN_evm.TU.Sc2ySwM_19.18, AagrBONN_evm.TU.Sc2ySwM_19.21,
AagrBONN_evm.TU.Sc2ySwM_19.8, AagrBONN_evm.TU.Sc2ySwM_199.28, AagrBONN_evm.TU.Sc2ySwM_199.30, AagrBONN_evm.TU.Sc2ySwM_199.31, AagrBONN_evm.TU.Sc2ySwM_208.5, AagrBONN_evm.TU.Sc2ySwM_228.1079, AagrBONN_evm.TU.Sc2ySwM_228.1099, AagrBONN_evm.TU.Sc2ySwM_228.1117, AagrBONN_evm.TU.Sc2ySwM_228.1217, AagrBONN_evm.TU.Sc2ySwM_228.1265, AagrBONN_evm.TU.Sc2ySwM_228.1294, AagrBONN_evm.TU.Sc2ySwM_228.1334, AagrBONN_evm.TU.Sc2ySwM_228.140, AagrBONN_evm.TU.Sc2ySwM_228.1510, AagrBONN_evm.TU.Sc2ySwM_228.1513, AagrBONN_evm.TU.Sc2ySwM_228.1516, AagrBONN_evm.TU.Sc2ySwM_228.162, AagrBONN_evm.TU.Sc2ySwM_228.164, AagrBONN_evm.TU.Sc2ySwM_228.1642, AagrBONN_evm.TU.Sc2ySwM_228.165, AagrBONN_evm.TU.Sc2ySwM_228.168, AagrBONN_evm.TU.Sc2ySwM_228.169, AagrBONN_evm.TU.Sc2ySwM_228.170, AagrBONN_evm.TU.Sc2ySwM_228.171, AagrBONN_evm.TU.Sc2ySwM_228.172,
AagrBONN_evm.TU.Sc2ySwM_228.174, AagrBONN_evm.TU.Sc2ySwM_228.1751, AagrBONN_evm.TU.Sc2ySwM_228.1758, AagrBONN_evm.TU.Sc2ySwM_228.18, AagrBONN_evm.TU.Sc2ySwM_228.1809, AagrBONN_evm.TU.Sc2ySwM_228.1811, AagrBONN_evm.TU.Sc2ySwM_228.1956, AagrBONN_evm.TU.Sc2ySwM_228.1958, AagrBONN_evm.TU.Sc2ySwM_228.1959, AagrBONN_evm.TU.Sc2ySwM_228.1962, AagrBONN_evm.TU.Sc2ySwM_228.1963, AagrBONN_evm.TU.Sc2ySwM_228.1964, AagrBONN_evm.TU.Sc2ySwM_228.20, AagrBONN_evm.TU.Sc2ySwM_228.2086, AagrBONN_evm.TU.Sc2ySwM_228.2252, AagrBONN_evm.TU.Sc2ySwM_228.2253, AagrBONN_evm.TU.Sc2ySwM_228.2453, AagrBONN_evm.TU.Sc2ySwM_228.2458, AagrBONN_evm.TU.Sc2ySwM_228.2459, AagrBONN_evm.TU.Sc2ySwM_228.2591, AagrBONN_evm.TU.Sc2ySwM_228.2596, AagrBONN_evm.TU.Sc2ySwM_228.2631, AagrBONN_evm.TU.Sc2ySwM_228.2632, AagrBONN_evm.TU.Sc2ySwM_228.2750, AagrBONN_evm.TU.Sc2ySwM_228.2859,
AagrBONN_evm.TU.Sc2ySwM_228.2871, AagrBONN_evm.TU.Sc2ySwM_228.2894, AagrBONN_evm.TU.Sc2ySwM_228.2904, AagrBONN_evm.TU.Sc2ySwM_228.2905__2906, AagrBONN_evm.TU.Sc2ySwM_228.2907, AagrBONN_evm.TU.Sc2ySwM_228.3005, AagrBONN_evm.TU.Sc2ySwM_228.3058, AagrBONN_evm.TU.Sc2ySwM_228.3063, AagrBONN_evm.TU.Sc2ySwM_228.3093, AagrBONN_evm.TU.Sc2ySwM_228.3253, AagrBONN_evm.TU.Sc2ySwM_228.3259, AagrBONN_evm.TU.Sc2ySwM_228.3260, AagrBONN_evm.TU.Sc2ySwM_228.3424, AagrBONN_evm.TU.Sc2ySwM_228.3425, AagrBONN_evm.TU.Sc2ySwM_228.3484, AagrBONN_evm.TU.Sc2ySwM_228.3505, AagrBONN_evm.TU.Sc2ySwM_228.3507, AagrBONN_evm.TU.Sc2ySwM_228.3536, AagrBONN_evm.TU.Sc2ySwM_228.3650, AagrBONN_evm.TU.Sc2ySwM_228.3697, AagrBONN_evm.TU.Sc2ySwM_228.3706, AagrBONN_evm.TU.Sc2ySwM_228.3827, AagrBONN_evm.TU.Sc2ySwM_228.3846, AagrBONN_evm.TU.Sc2ySwM_228.3929, AagrBONN_evm.TU.Sc2ySwM_228.3933,
AagrBONN_evm.TU.Sc2ySwM_228.3934, AagrBONN_evm.TU.Sc2ySwM_228.427, AagrBONN_evm.TU.Sc2ySwM_228.4307, AagrBONN_evm.TU.Sc2ySwM_228.4311, AagrBONN_evm.TU.Sc2ySwM_228.4315, AagrBONN_evm.TU.Sc2ySwM_228.4316, AagrBONN_evm.TU.Sc2ySwM_228.4399, AagrBONN_evm.TU.Sc2ySwM_228.4406, AagrBONN_evm.TU.Sc2ySwM_228.4422, AagrBONN_evm.TU.Sc2ySwM_228.4452, AagrBONN_evm.TU.Sc2ySwM_228.4457, AagrBONN_evm.TU.Sc2ySwM_228.4458, AagrBONN_evm.TU.Sc2ySwM_228.456, AagrBONN_evm.TU.Sc2ySwM_228.4598, AagrBONN_evm.TU.Sc2ySwM_228.4600, AagrBONN_evm.TU.Sc2ySwM_228.4667, AagrBONN_evm.TU.Sc2ySwM_228.4668, AagrBONN_evm.TU.Sc2ySwM_228.4754, AagrBONN_evm.TU.Sc2ySwM_228.4823, AagrBONN_evm.TU.Sc2ySwM_228.4862, AagrBONN_evm.TU.Sc2ySwM_228.4874, AagrBONN_evm.TU.Sc2ySwM_228.4944, AagrBONN_evm.TU.Sc2ySwM_228.4984, AagrBONN_evm.TU.Sc2ySwM_228.502, AagrBONN_evm.TU.Sc2ySwM_228.5038,
AagrBONN_evm.TU.Sc2ySwM_228.5217, AagrBONN_evm.TU.Sc2ySwM_228.5218, AagrBONN_evm.TU.Sc2ySwM_228.5221, AagrBONN_evm.TU.Sc2ySwM_228.5223, AagrBONN_evm.TU.Sc2ySwM_228.5226, AagrBONN_evm.TU.Sc2ySwM_228.5228, AagrBONN_evm.TU.Sc2ySwM_228.5326, AagrBONN_evm.TU.Sc2ySwM_228.5347, AagrBONN_evm.TU.Sc2ySwM_228.5367, AagrBONN_evm.TU.Sc2ySwM_228.5369, AagrBONN_evm.TU.Sc2ySwM_228.5370, AagrBONN_evm.TU.Sc2ySwM_228.5371, AagrBONN_evm.TU.Sc2ySwM_228.5372, AagrBONN_evm.TU.Sc2ySwM_228.5381, AagrBONN_evm.TU.Sc2ySwM_228.54, AagrBONN_evm.TU.Sc2ySwM_228.5434, AagrBONN_evm.TU.Sc2ySwM_228.5493, AagrBONN_evm.TU.Sc2ySwM_228.5564, AagrBONN_evm.TU.Sc2ySwM_228.5576, AagrBONN_evm.TU.Sc2ySwM_228.5577, AagrBONN_evm.TU.Sc2ySwM_228.5591, AagrBONN_evm.TU.Sc2ySwM_228.5593, AagrBONN_evm.TU.Sc2ySwM_228.5596, AagrBONN_evm.TU.Sc2ySwM_228.5645, AagrBONN_evm.TU.Sc2ySwM_228.5646,
AagrBONN_evm.TU.Sc2ySwM_228.5652, AagrBONN_evm.TU.Sc2ySwM_228.5655, AagrBONN_evm.TU.Sc2ySwM_228.5687, AagrBONN_evm.TU.Sc2ySwM_228.5688, AagrBONN_evm.TU.Sc2ySwM_228.5689, AagrBONN_evm.TU.Sc2ySwM_228.5721, AagrBONN_evm.TU.Sc2ySwM_228.5723, AagrBONN_evm.TU.Sc2ySwM_228.573, AagrBONN_evm.TU.Sc2ySwM_228.5775, AagrBONN_evm.TU.Sc2ySwM_228.5815, AagrBONN_evm.TU.Sc2ySwM_228.5833, AagrBONN_evm.TU.Sc2ySwM_228.5838, AagrBONN_evm.TU.Sc2ySwM_228.5845, AagrBONN_evm.TU.Sc2ySwM_228.5850, AagrBONN_evm.TU.Sc2ySwM_228.5851, AagrBONN_evm.TU.Sc2ySwM_228.5853, AagrBONN_evm.TU.Sc2ySwM_228.5854, AagrBONN_evm.TU.Sc2ySwM_228.5855, AagrBONN_evm.TU.Sc2ySwM_228.5856, AagrBONN_evm.TU.Sc2ySwM_228.5858, AagrBONN_evm.TU.Sc2ySwM_228.5860, AagrBONN_evm.TU.Sc2ySwM_228.5861, AagrBONN_evm.TU.Sc2ySwM_228.5871, AagrBONN_evm.TU.Sc2ySwM_228.5873, AagrBONN_evm.TU.Sc2ySwM_228.5874
